# Cellular respiration > oxidative phosphorylation > NADH dehydrogenase complex > non-core modules > alpha subcomplex > component NDUFA8

Organism: Lolium perenne
Source: MapMan bin assignment (PLAZA 5.0)

Genes assigned to this bin (1):
- V3.Lp_chr4_0G19854

Identifier: 2.4.1.4.1.7
Parent bin: Cellular respiration > oxidative phosphorylation > NADH dehydrogenase complex > non-core modules > alpha subcomplex
